# Photosynthesis > photophosphorylation > cytochrome b6/f complex > assembly > CCS cytochrome f/c6 maturation system (system II) > assembly factor (CcsA)

Organism: Beta vulgaris subsp. vulgaris
Source: MapMan bin assignment (MapMan store resource 534)

Genes assigned to this bin (1):
- alg63336.1

Identifier: 1.1.2.9.2.1
Parent bin: Photosynthesis > photophosphorylation > cytochrome b6/f complex > assembly > CCS cytochrome f/c6 maturation system (system II)
